L-arabinose degradation via L-ribulose in Chitinophaga niabensis

Class: Carbohydrate degradation. Proteins placed by automatic annotation (unreviewed entries).

Sub-pathway: D-xylulose 5-phosphate from L-arabinose (bacterial route)
Step 1 of 3: L-arabinose isomerase (EC 5.3.1.4). Genes: araA (SAMN04488055_0537, A0A1N6DAD5)
  beta-L-arabinopyranose = L-ribulose [RHEA:14821]
